Alanine and Aspartate Metabolism in Herbaspirillum frisingense AA6
Subsystem of EMBL GEMs Herbaspirillum frisingense AA6, a genome-scale metabolic model of Herbaspirillum frisingense AA6. It holds 9 reactions and 19 genes.
The model file names no subsystems; reactions are grouped by the subsystem or pathway that their identifiers have in BiGG, VMH, KEGG or MetaCyc, so a group may be only a fragment of its pathway.

1. Alanine racemase, EC 5.1.1.1
   L-Alanine <=> D-Alanine  (cytosol)
   Genes: WP_079215155.1

2. D-Amino acid dehydrogenase, EC 1.4.99.1
   D-Alanine + FAD + H2O => FADH2 + Ammonium + Pyruvate  (cytosol)
   Genes: WP_079214322.1 or WP_079217488.1

3. L-alanine transaminase, EC 2.6.1.2
   2-Oxoglutarate + L-Alanine <=> L-Glutamate + Pyruvate  (cytosol)
   Genes: WP_079214791.1 or WP_079215210.1 or WP_079217760.1 or WP_079218573.1

4. Aspartate transaminase, EC 2.6.1.1
   2-Oxoglutarate + L-Aspartate <=> L-Glutamate + Oxaloacetate  (cytosol)
   Genes: WP_079214311.1 or WP_079214449.1 or WP_079215210.1 or WP_079217593.1 or WP_079217764.1 or WP_079217770.1 or WP_079218983.1

5. Aspartate semialdehyde dehydrogenase  irreversible, EC 1.2.1.11
   4-Phospho-L-aspartate + H+ + NADPH => L-Aspartate 4-semialdehyde + NADP+ + Phosphate  (cytosol)
   Genes: WP_079215711.1

6. L-asparaginase, EC 3.5.1.38
   L-Asparagine + H2O => L-Aspartate + Ammonium  (periplasm)
   Genes: WP_079218211.1

7. L-asparaginase, EC 3.5.1.38
   L-Asparagine + H2O => L-Aspartate + Ammonium  (cytosol)
   Genes: WP_079215447.1 or WP_079217937.1 or WP_079218211.1

8. Asparagine synthase (glutamine-hydrolysing), EC 6.3.5.4
   L-Aspartate + ATP + L-Glutamine + H2O => AMP + L-Asparagine + L-Glutamate + H+ + Diphosphate  (cytosol)
   Genes: WP_079214623.1

9. L-aspartate oxidase, EC 1.4.3.2
   L-Aspartate + H2O + O2 => Hydrogen peroxide + Ammonium + Oxaloacetate  (cytosol)
   Genes: WP_079215074.1